Pentose phosphate pathway in Rhizobium rhizogenes K84

Class: Carbohydrate degradation. Proteins placed by automatic annotation (unreviewed entries).

Sub-pathway: D-ribulose 5-phosphate from D-glucose 6-phosphate (oxidative stage)
Step 1 of 3: glucose-6-phosphate dehydrogenase (NADP(+)) (EC 1.1.1.49); glucose-6-phosphate dehydrogenase [NAD(P)(+)] (EC 1.1.1.363). Genes: zwf (Arad_0944, B9J9B4), zwf (Arad_1403, B9JBE5)
  D-glucose 6-phosphate + NADP(+) = 6-phospho-D-glucono-1,5-lactone + NADPH + H(+) [RHEA:15841]
Step 2 of 3: 6-phosphogluconolactonase (EC 3.1.1.31). Genes: pgl (Arad_0943, B9J9B3)
  6-phospho-D-glucono-1,5-lactone + H2O = 6-phospho-D-gluconate + H(+) [RHEA:12556]
Step 3 of 3: phosphogluconate dehydrogenase (NADP(+)-dependent, decarboxylating) (EC 1.1.1.44). Genes: gnd (Arad_2660, B9JFV8)
  6-phospho-D-gluconate + NADP(+) = D-ribulose 5-phosphate + CO2 + NADPH [RHEA:10116]

Not placed at a step:
Other members. Genes: gnd (Arad_2442, B9JFE1)
